2-deoxy-D-ribose 1-phosphate degradation in Pseudobythopirellula maris

Class: Carbohydrate degradation. Proteins placed by automatic annotation (unreviewed entries).

Sub-pathway: D-glyceraldehyde 3-phosphate and acetaldehyde from 2-deoxy-alpha-D-ribose 1-phosphate
Step 2 of 2: deoxyribose-phosphate aldolase (EC 4.1.2.4). Genes: deoC (Mal64_08100, A0A5C5ZU64)
  2-deoxy-D-ribose 5-phosphate = D-glyceraldehyde 3-phosphate + acetaldehyde [RHEA:12821]
